A KEGG organism pathway
Organism: Frigidibacter mobilis (Prokaryotes > Bacteria > Alphaproteobacteria > Frigidibacter)
Projected from a reference pathway through KEGG orthologs, so not all of it need apply to this organism.

Reactions:
2,5-Dichloro-carboxymethylenebut-2-en-4-olide => 2,5-Dichloro-4-oxohex-2-enedioate. 2,5-Dichloro-carboxymethylenebut-2-en-4-olide + H2O <=> 2,5-Dichloro-4-oxohex-2-enedioate (R06835, EC 3.1.1.45). Catalysed by carboxymethylenebutenolidase: AKL17_3824.
Chloroacetic acid => Glycolate. Chloroacetic acid + H2O <=> Glycolate + Hydrochloric acid (R05287, EC 3.8.1.2). Catalysed by 2-haloacid dehalogenase: AKL17_3220, AKL17_4697, AKL17_0870, AKL17_2163.
cis-2-Chloro-4-carboxymethylenebut-2-en-1,4-olide => 2-Chloromaleylacetate. cis-2-Chloro-4-carboxymethylenebut-2-en-1,4-olide + H2O <=> 2-Chloromaleylacetate (R05511, EC 3.1.1.45). Catalysed by carboxymethylenebutenolidase: AKL17_3824.
trans-4-Carboxymethylenebut-2-en-4-olide => 2-Maleylacetate. trans-4-Carboxymethylenebut-2-en-4-olide + H2O <=> 2-Maleylacetate (R06838, EC 3.1.1.45). Catalysed by carboxymethylenebutenolidase: AKL17_3824.
cis-4-Carboxymethylenebut-2-en-4-olide => 2-Maleylacetate. cis-4-Carboxymethylenebut-2-en-4-olide + H2O <=> 2-Maleylacetate (R03893, EC 3.1.1.45). Catalysed by carboxymethylenebutenolidase: AKL17_3824.
Protoanemonin => cis-Acetylacrylate. Protoanemonin + H2O <=> cis-Acetylacrylate (R05510, EC 3.1.1.45). Catalysed by carboxymethylenebutenolidase: AKL17_3824.
4-Chlorocatechol => 5-Chloro-2-hydroxymuconic semialdehyde. 4-Chlorocatechol + Oxygen <=> 5-Chloro-2-hydroxymuconic semialdehyde (R05406, EC 1.13.11.2). Catalysed by catechol 2,3-dioxygenase: AKL17_3820; catechol 2,3-dioxygenase: AKL17_2941.
2,3,5-Trichlorodienelactone => 2,3,5-Trichloromaleylacetate. 2,3,5-Trichlorodienelactone + H2O <=> 2,3,5-Trichloromaleylacetate (R09136, EC 3.1.1.45). Catalysed by carboxymethylenebutenolidase: AKL17_3824.

This pathway is Chlorocyclohexane and chlorobenzene degradation - Frigidibacter mobilis.
KEGG pathway daa00361
Class: Metabolism > Xenobiotics biodegradation and metabolism
